Organism: Marchantia polymorpha
Source: MapMan bin assignment (PLAZA 5.0)

Genes assigned to this bin (1):
- Mapoly0001s0567

MapMan bin: Protein modification > targeting peptide maturation > mitochondrion > mitochondrial intermediate peptidase (OCT1/MIP)
Identifier: 18.11.2.4
Parent bin: Protein modification > targeting peptide maturation > mitochondrion
